# Cytoskeleton organisation > microtubular network > microtubule dynamics > microtubule-stabilizing factor (WDL)

Organism: Lupinus albus
Source: MapMan bin assignment (PLAZA 5.0)

Genes assigned to this bin (16):
Lalb_Chr02g0148931 Lalb_Chr02g0150401 Lalb_Chr04g0262201 Lalb_Chr05g0219461 Lalb_Chr06g0168111 Lalb_Chr08g0244091 Lalb_Chr11g0063731 Lalb_Chr15g0076031 Lalb_Chr18g0043961 Lalb_Chr20g0111241 Lalb_Chr21g0311041 Lalb_Chr21g0312291 Lalb_Chr22g0361471 Lalb_Chr23g0268521 Lalb_Chr24g0402171 Lalb_Chr25g0287891

Identifier: 20.1.5.2
Parent bin: Cytoskeleton organisation > microtubular network > microtubule dynamics
